Photobacterium_phosphoreum_S19_bc15__testmultiplegenomes.RAST.fbamodel (TheMEMOLab/SalmonMicrobialGenomeAtlas_SMGA): Fatty acid elongation
Organism: Photobacterium phosphoreum
14 reactions and 6 genes.
The model file names no subsystems; reactions are grouped by the subsystem or pathway that their identifiers have in BiGG, VMH, KEGG or MetaCyc, so a group may be only a fragment of its pathway.

1. (S)-3-Hydroxyhexadecanoyl-CoA hydro-lyase, EC 4.2.1.17, 4.2.1.74
   (S)-3-Hydroxyhexadecanoyl-CoA ⇌ H2O + (2E)-Hexadecenoyl-CoA  (cytosol_0)
   Genes: Photobacterium_phosphoreum_S19_bc15__testmultiplegenomes.RAST.CDS.2586 or Photobacterium_phosphoreum_S19_bc15__testmultiplegenomes.RAST.CDS.370

2. (S)-Hydroxyhexanoyl-CoA:NAD+ oxidoreductase, EC 1.1.1.211, 1.1.1.35
   NAD + (S)-Hydroxyhexanoyl-CoA ⇌ NADH + H+ + 3-Oxohexanoyl-CoA  (cytosol_0)
   Genes: Photobacterium_phosphoreum_S19_bc15__testmultiplegenomes.RAST.CDS.370 or Photobacterium_phosphoreum_S19_bc15__testmultiplegenomes.RAST.CDS.2586

3. butanoyl CoA acetyl CoA C butanoyltransferase, EC 2.3.1.16, 2.3.1.9
   Acetyl-CoA + Butyryl-CoA ⇌ CoA + 3-Oxohexanoyl-CoA  (cytosol_0)
   Genes: (Photobacterium_phosphoreum_S19_bc15__testmultiplegenomes.RAST.CDS.2587 or Photobacterium_phosphoreum_S19_bc15__testmultiplegenomes.RAST.CDS.3725 or Photobacterium_phosphoreum_S19_bc15__testmultiplegenomes.RAST.CDS.369) or Photobacterium_phosphoreum_S19_bc15__testmultiplegenomes.RAST.CDS.3725

4. (S)-Hydroxyhexanoyl-CoA hydro-lyase, EC 4.2.1.-, 4.2.1.17, 4.2.1.74
   (S)-Hydroxyhexanoyl-CoA ⇌ H2O + (2E)-Hexenoyl-CoA  (cytosol_0)
   Genes: Photobacterium_phosphoreum_S19_bc15__testmultiplegenomes.RAST.CDS.2586 or Photobacterium_phosphoreum_S19_bc15__testmultiplegenomes.RAST.CDS.370

5. Hexanoyl-CoA:acetyl-CoA C-acyltransferase, EC 2.3.1.16
   Acetyl-CoA + Hexanoyl-CoA ⇌ CoA + 3-Oxooctanoyl-CoA  (cytosol_0)
   Genes: Photobacterium_phosphoreum_S19_bc15__testmultiplegenomes.RAST.CDS.3725 or Photobacterium_phosphoreum_S19_bc15__testmultiplegenomes.RAST.CDS.369 or Photobacterium_phosphoreum_S19_bc15__testmultiplegenomes.RAST.CDS.2587

6. (S)-Hydroxydecanoyl-CoA hydro-lyase, EC 4.2.1.17, 4.2.1.74
   (S)-Hydroxydecanoyl-CoA ⇌ H2O + (2E)-Decenoyl-CoA  (cytosol_0)
   Genes: Photobacterium_phosphoreum_S19_bc15__testmultiplegenomes.RAST.CDS.2586 or Photobacterium_phosphoreum_S19_bc15__testmultiplegenomes.RAST.CDS.370

7. (S)-3-Hydroxydodecanoyl-CoA hydro-lyase, EC 4.2.1.17, 4.2.1.74
   (S)-3-Hydroxydodecanoyl-CoA ⇌ H2O + (2E)-Dodecenoyl-CoA  (cytosol_0)
   Genes: Photobacterium_phosphoreum_S19_bc15__testmultiplegenomes.RAST.CDS.370 or Photobacterium_phosphoreum_S19_bc15__testmultiplegenomes.RAST.CDS.2586

8. Octanoyl-CoA:acetyl-CoA C-acyltransferase, EC 2.3.1.16
   Acetyl-CoA + Octanoyl-CoA ⇌ CoA + 3-Oxodecanoyl-CoA  (cytosol_0)
   Genes: (Photobacterium_phosphoreum_S19_bc15__testmultiplegenomes.RAST.CDS.3725 or Photobacterium_phosphoreum_S19_bc15__testmultiplegenomes.RAST.CDS.369 or Photobacterium_phosphoreum_S19_bc15__testmultiplegenomes.RAST.CDS.2587) or (Photobacterium_phosphoreum_S19_bc15__testmultiplegenomes.RAST.CDS.369 or Photobacterium_phosphoreum_S19_bc15__testmultiplegenomes.RAST.CDS.3725 or Photobacterium_phosphoreum_S19_bc15__testmultiplegenomes.RAST.CDS.2587)

9. myristoyl-CoA:acetylCoA C-myristoyltransferase, EC 2.3.1.155, 2.3.1.16
   Acetyl-CoA + Myristoyl-CoA ⇌ CoA + 3-Oxopalmitoyl-CoA  (cytosol_0)
   Genes: Photobacterium_phosphoreum_S19_bc15__testmultiplegenomes.RAST.CDS.3725 or Photobacterium_phosphoreum_S19_bc15__testmultiplegenomes.RAST.CDS.369 or Photobacterium_phosphoreum_S19_bc15__testmultiplegenomes.RAST.CDS.2587

10. (S)-Hydroxyoctanoyl-CoA hydro-lyase, EC 4.2.1.17, 4.2.1.74
   (S)-Hydroxyoctanoyl-CoA ⇌ H2O + (2E)-Octenoyl-CoA  (cytosol_0)
   Genes: Photobacterium_phosphoreum_S19_bc15__testmultiplegenomes.RAST.CDS.370 or Photobacterium_phosphoreum_S19_bc15__testmultiplegenomes.RAST.CDS.2586

11. Decanoyl-CoA:acetyl-CoA C-acyltransferase, EC 2.3.1.16
   Acetyl-CoA + Decanoyl-CoA ⇌ CoA + 3-Oxododecanoyl-CoA  (cytosol_0)
   Genes: (Photobacterium_phosphoreum_S19_bc15__testmultiplegenomes.RAST.CDS.3725 or Photobacterium_phosphoreum_S19_bc15__testmultiplegenomes.RAST.CDS.369 or Photobacterium_phosphoreum_S19_bc15__testmultiplegenomes.RAST.CDS.2587) or (Photobacterium_phosphoreum_S19_bc15__testmultiplegenomes.RAST.CDS.2587 or Photobacterium_phosphoreum_S19_bc15__testmultiplegenomes.RAST.CDS.369 or Photobacterium_phosphoreum_S19_bc15__testmultiplegenomes.RAST.CDS.3725)

12. Palmitoyl-CoA hydrolase, EC 3.1.2.2, 3.1.2.22
   H2O + Palmitoyl-CoA → CoA + H+ + Palmitate  (cytosol_0)
   Genes: Photobacterium_phosphoreum_S19_bc15__testmultiplegenomes.RAST.CDS.2572

13. (S)-3-Hydroxytetradecanoyl-CoA hydro-lyase, EC 4.2.1.17, 4.2.1.74
   (S)-3-Hydroxytetradecanoyl-CoA ⇌ H2O + (2E)-Tetradecenoyl-CoA  (cytosol_0)
   Genes: Photobacterium_phosphoreum_S19_bc15__testmultiplegenomes.RAST.CDS.2586 or Photobacterium_phosphoreum_S19_bc15__testmultiplegenomes.RAST.CDS.370

14. Lauroyl-CoA:acetyl-CoA C-acyltransferase, EC 2.3.1.16
   Acetyl-CoA + Lauroyl-CoA ⇌ CoA + 3-Oxotetradecanoyl-CoA  (cytosol_0)
   Genes: (Photobacterium_phosphoreum_S19_bc15__testmultiplegenomes.RAST.CDS.2587 or Photobacterium_phosphoreum_S19_bc15__testmultiplegenomes.RAST.CDS.369 or Photobacterium_phosphoreum_S19_bc15__testmultiplegenomes.RAST.CDS.3725) or (Photobacterium_phosphoreum_S19_bc15__testmultiplegenomes.RAST.CDS.2587 or Photobacterium_phosphoreum_S19_bc15__testmultiplegenomes.RAST.CDS.369 or Photobacterium_phosphoreum_S19_bc15__testmultiplegenomes.RAST.CDS.3725)

Genes: Photobacterium_phosphoreum_S19_bc15__testmultiplegenomes.RAST.CDS.2586, Photobacterium_phosphoreum_S19_bc15__testmultiplegenomes.RAST.CDS.370, Photobacterium_phosphoreum_S19_bc15__testmultiplegenomes.RAST.CDS.2587, Photobacterium_phosphoreum_S19_bc15__testmultiplegenomes.RAST.CDS.3725, Photobacterium_phosphoreum_S19_bc15__testmultiplegenomes.RAST.CDS.369, Photobacterium_phosphoreum_S19_bc15__testmultiplegenomes.RAST.CDS.2572